Target: Nkain2
Organism: Rattus norvegicus (translated from human by orthology)
Identifier: M0RCY3

Regulation collected from pathway and interaction resources:
- A0A0G2JSI8 regulates transcription of Nkain2 [HTRIdb; PMID 20610535]